vibriobactin biosynthesis

Organism: Zea mays
Source: MaizeCyc Gramene table (computationally predicted pathway/genome database)

Reaction steps:
[2,3-dihydroxybenzoate biosynthesis]
1. chorismate => isochorismate (EC 5.4.4.2; ISOCHORSYN-RXN)
   enzyme: Isochorismate synthase, encoded by GBWI-58964
2. H2O + isochorismate => pyruvate + (2S,3S)-2,3-dihydroxy-2,3-dihydrobenzoate (EC 3.3.2.1; ISOCHORMAT-RXN)
   enzyme: Nicotinamidase, encoded by GBWI-78278
3. (2S,3S)-2,3-dihydroxy-2,3-dihydrobenzoate + NAD+ => 2,3-dihydroxybenzoate + NADH + H+ (EC 1.3.1.28; DHBDEHYD-RXN)
   enzyme: 2,3-dihydro-2,3-dihydroxybenzoate dehydrogenase, encoded by GBWI-59370, GBWI-49830, GBWI-70820, GBWI-85675, GBWI-70669, GBWI-81855, GBWI-57012, GBWI-65004, GBWI-78441, GBWI-82240, GBWI-76771, GBWI-68965, GBWI-67762, GBWI-71053, GBWI-71449, GBWI-50452, GBWI-67176, GBWI-50314, GBWI-75291, GBWI-58006, GBWI-79063, GBWI-66759, GBWI-50454, GBWI-52481, GBWI-68055, GBWI-58650, GBWI-86483, GBWI-69306, GBWI-51715, GBWI-68842, GBWI-50455, GBWI-57689, GBWI-81437, GBWI-70824, GBWI-81569, GBWI-78186, GBWI-68967, GBWI-74471, GBWI-58879, GBWI-85054, GBWI-78185, GBWI-70821, GBWI-86685, GBWI-83710, GBWI-51951, GBWI-64328, GBWI-81179, GBWI-86484, GBWI-86486
   enzyme: Alcohol dehydrogenase, encoded by GBWI-83244, GBWI-58420, GBWI-60614, GBWI-84220, GBWI-52588, GBWI-52492, GBWI-52979, GBWI-83419, GBWI-63968, GBWI-79547, GBWI-53412, GBWI-77783, GBWI-50751, GBWI-88011, GBWI-62358, GBWI-67569, GBWI-67360, GBWI-78667, GBWI-51758, GBWI-70644, GBWI-59369, GBWI-79148, GBWI-67151, GBWI-85404
   enzyme: Protein-synthesizing GTPase, encoded by GBWI-79145, GBWI-49877
   enzyme: Hydroxymethylbilane synthase, encoded by GBWI-69393, GBWI-81865, GBWI-60353, GBWI-60710, GBWI-81868
   enzyme: Xanthoxin dehydrogenase, encoded by GBWI-64474
   enzyme: Protochlorophyllide reductase, encoded by GBWI-86259, GBWI-65223, GBWI-77360
   enzyme: UDP-glucose 4-epimerase, encoded by GBWI-58875
4. H+ + ATP + 2,3-dihydroxybenzoate => diphosphate + (2,3-dihydroxybenzoyl)adenylate (EC 2.7.7.58; DHBAMPLIG-RXN)
   enzyme: nucleotidyltransferase, encoded by GBWI-57374, GBWI-83513, GBWI-50748, GBWI-58293, GBWI-62409, GBWI-53340, GBWI-49185, GBWI-60798, GBWI-69563, GBWI-79874, GBWI-77789, GBWI-49214, GBWI-76609, GBWI-66809, GBWI-62013, GBWI-53752, GBWI-66019, GBWI-58048, GBWI-86127, GBWI-75785, GBWI-48657, GBWI-56773, GBWI-69237, GBWI-55674, GBWI-80233, GBWI-72571, GBWI-66165, GBWI-76774, GBWI-86966, GBWI-75221, GBWI-62131, GBWI-58097, GBWI-77926, GBWI-71366, GBWI-69967, GBWI-64155, GBWI-49363, GBWI-83619, GBWI-80802, GBWI-61492, GBWI-56237, GBWI-79024, GBWI-82813, GBWI-82383, GBWI-66331, GBWI-71722, GBWI-64948, GBWI-65754, GBWI-84429, GBWI-83242, GBWI-87339, GBWI-77240, GBWI-70825, GBWI-59878
5. (2,3-dihydroxybenzoyl)adenylate + a holo-[VibB aryl-carrier protein] => a 2,3-dihydroxybenzoyl-[VibB] + AMP + H+ (RXN-10991)
   no enzyme is linked to this step in the database
6. a 2,3-dihydroxybenzoyl-[VibB] + L-threonine + a VibF non-ribosomal peptide synthetase => a dihydroxyphenyl-5-methyloxazoline-[VibF] + an apo-[VibB aryl-carrier protein] + 2 H2O (EC 6.3.2; RXN-10989)
   no enzyme is linked to this step in the database
7. a 2,3-dihydroxybenzoyl-[VibB] + norspermidine => norspermidine-2,3-dihydroxybenzoate + H2O + an apo-[VibB aryl-carrier protein] (RXN-10990)
   no enzyme is linked to this step in the database
   follows step 5
8. norspermidine-2,3-dihydroxybenzoate + a dihydroxyphenyl-5-methyloxazoline-[VibF] => dihydroxyphenyl-5-methyloxazoline-norspermidine-2,3-dihydroxybenzoate + a VibF non-ribosomal peptide synthetase (RXN-10992)
   no enzyme is linked to this step in the database
   follows step 6
9. dihydroxyphenyl-5-methyloxazoline-norspermidine-2,3-dihydroxybenzoate + a dihydroxyphenyl-5-methyloxazoline-[VibF] => vibriobactin + a VibF non-ribosomal peptide synthetase (RXN-10993)
   no enzyme is linked to this step in the database

Genes (141): GBWI-58964, GBWI-78278, GBWI-59370, GBWI-83244, GBWI-49830, GBWI-79145, GBWI-70820, GBWI-69393, GBWI-58420, GBWI-85675, GBWI-70669, GBWI-81865, GBWI-60614, GBWI-84220, GBWI-81855, GBWI-57012, GBWI-52588, GBWI-65004, GBWI-78441, GBWI-82240, GBWI-64474, GBWI-86259, GBWI-76771, GBWI-52492, GBWI-68965, GBWI-67762, GBWI-71053, GBWI-65223, GBWI-52979, GBWI-49877, GBWI-83419, GBWI-63968, GBWI-71449, GBWI-79547, GBWI-77360, GBWI-53412, GBWI-50452, GBWI-67176, GBWI-50314, GBWI-75291, GBWI-58006, GBWI-77783, GBWI-79063, GBWI-66759, GBWI-50454, GBWI-52481, GBWI-68055, GBWI-58650, GBWI-50751, GBWI-86483, GBWI-69306, GBWI-51715, GBWI-68842, GBWI-88011, GBWI-50455, GBWI-57689, GBWI-81437, GBWI-62358, GBWI-70824, GBWI-81569, GBWI-78186, GBWI-60353, GBWI-67569, GBWI-60710, GBWI-68967, GBWI-81868, GBWI-67360, GBWI-78667, GBWI-74471, GBWI-58879, GBWI-58875, GBWI-51758, GBWI-85054, GBWI-70644, GBWI-78185, GBWI-59369, GBWI-70821, GBWI-86685, GBWI-83710, GBWI-51951, GBWI-64328, GBWI-79148, GBWI-81179, GBWI-67151, GBWI-86484, GBWI-86486, GBWI-85404, GBWI-57374, GBWI-83513, GBWI-50748, GBWI-58293, GBWI-62409, GBWI-53340, GBWI-49185, GBWI-60798, GBWI-69563, GBWI-79874, GBWI-77789, GBWI-49214, GBWI-76609, GBWI-66809, GBWI-62013, GBWI-53752, GBWI-66019, GBWI-58048, GBWI-86127, GBWI-75785, GBWI-48657, GBWI-56773, GBWI-69237, GBWI-55674, GBWI-80233, GBWI-72571, GBWI-66165, GBWI-76774, GBWI-86966, GBWI-75221, GBWI-62131, GBWI-58097, GBWI-77926, GBWI-71366, GBWI-69967, GBWI-64155, GBWI-49363, GBWI-83619, GBWI-80802, GBWI-61492, GBWI-56237, GBWI-79024, GBWI-82813, GBWI-82383, GBWI-66331, GBWI-71722, GBWI-64948, GBWI-65754, GBWI-84429, GBWI-83242, GBWI-87339, GBWI-77240, GBWI-70825, GBWI-59878

Identifier: PWY-6374
Pathway class: Siderophore and Metallophore Biosynthesis
Sub-pathways: 2,3-dihydroxybenzoate biosynthesis
Linked pathways: chorismate -> chorismate biosynthesis I
Evidence in the reference record: computational
